# Valine, leucine and isoleucine degradation - Glaciecola sp. 4H-3-7+YE-5
KEGG pathway gag00280
Organism: Glaciecola sp. 4H-3-7+YE-5 (Prokaryotes > Bacteria > other Gammaproteobacteria > Glaciecola)
Genes are placed on KEGG's reference pathway by orthology. The organism may not use every step.
Class: Metabolism > Amino acid metabolism

Leucine degradation, leucine => acetoacetate + acetyl-CoA (module M00036, complete in this genome):
Step 1: L-Leucine <=> 4-Methyl-2-oxopentanoate. L-Leucine + 2-Oxoglutarate <=> 4-Methyl-2-oxopentanoate + L-Glutamate (R01090, EC 2.6.1.42). Catalysed by branched-chain amino acid aminotransferase: Glaag_1437.
Step 2: 4-Methyl-2-oxopentanoate + Enzyme N6-(lipoyl)lysine => [Dihydrolipoyllysine-residue (2-methylpropanoyl)transferase] S-(3-methylbutanoyl)dihydrolipoyllysine. 4-Methyl-2-oxopentanoate + Thiamin diphosphate <=> 3-Methyl-1-hydroxybutyl-ThPP + CO2 (R07601, EC 1.2.4.4). Catalysed by 2-oxoisovalerate dehydrogenase E1 component subunit alpha: Glaag_2232; 2-oxoisovalerate dehydrogenase E1 component subunit beta: Glaag_2231. Then: 3-Methyl-1-hydroxybutyl-ThPP + Enzyme N6-(lipoyl)lysine <=> [Dihydrolipoyllysine-residue (2-methylpropanoyl)transferase] S-(3-methylbutanoyl)dihydrolipoyllysine + Thiamin diphosphate (R07602, EC 1.2.4.4). Catalysed by 2-oxoisovalerate dehydrogenase E1 component subunit alpha: Glaag_2232; 2-oxoisovalerate dehydrogenase E1 component subunit beta: Glaag_2231.
Step 3: [Dihydrolipoyllysine-residue (2-methylpropanoyl)transferase] S-(3-methylbutanoyl)dihydrolipoyllysine => 3-Methylbutanoyl-CoA + Enzyme N6-(dihydrolipoyl)lysine. 3-Methylbutanoyl-CoA + Enzyme N6-(dihydrolipoyl)lysine <=> CoA + [Dihydrolipoyllysine-residue (2-methylpropanoyl)transferase] S-(3-methylbutanoyl)dihydrolipoyllysine (R04097, EC 2.3.1.168). Catalysed by 2-oxoisovalerate dehydrogenase E2 component (dihydrolipoyl transacylase): Glaag_2230.
Step 4: Enzyme N6-(dihydrolipoyl)lysine => Enzyme N6-(lipoyl)lysine. Enzyme N6-(dihydrolipoyl)lysine + NAD+ <=> Enzyme N6-(lipoyl)lysine + NADH + H+ (R07618, EC 1.8.1.4). Catalysed by dihydrolipoyl dehydrogenase: Glaag_0998.
Step 5: From the product of step 3: 3-Methylbutanoyl-CoA => 3-Methylcrotonyl-CoA. 3-Methylbutanoyl-CoA + FAD <=> 3-Methylcrotonyl-CoA + FADH2 (R04095, EC 1.3.8.4, 1.3.8.7). Catalysed by acyl-CoA dehydrogenase: Glaag_0366, Glaag_0706, Glaag_1795; isovaleryl-CoA dehydrogenase: Glaag_1401.
Step 6: 3-Methylcrotonyl-CoA => 3-Methylglutaconyl-CoA. ATP + 3-Methylcrotonyl-CoA + HCO3- <=> ADP + Orthophosphate + 3-Methylglutaconyl-CoA (R04138, EC 6.4.1.4). Catalysed by 3-methylcrotonyl-CoA carboxylase alpha subunit: Glaag_1398; 3-methylcrotonyl-CoA carboxylase beta subunit: Glaag_1400.
Step 7: 3-Methylglutaconyl-CoA <=> (S)-3-Hydroxy-3-methylglutaryl-CoA. (S)-3-Hydroxy-3-methylglutaryl-CoA <=> 3-Methylglutaconyl-CoA + H2O (R02085, EC 4.2.1.18). Catalysed by methylglutaconyl-CoA hydratase: Glaag_1399.
Step 8: (S)-3-Hydroxy-3-methylglutaryl-CoA => Acetoacetate. (S)-3-Hydroxy-3-methylglutaryl-CoA <=> Acetyl-CoA + Acetoacetate (R01360, EC 4.1.3.4). Catalysed by hydroxymethylglutaryl-CoA lyase: Glaag_1397, Glaag_1540.

Further reactions:
* L-Leucine <=> 4-Methyl-2-oxopentanoate. L-Leucine + H2O + NAD+ <=> 4-Methyl-2-oxopentanoate + Ammonia + NADH + H+ (R01088, EC 1.4.1.9). Catalysed by leucine dehydrogenase: Glaag_1333.
* 3-Methyl-2-oxobutanoic acid + Thiamin diphosphate => 2-Methyl-1-hydroxypropyl-ThPP. 3-Methyl-2-oxobutanoic acid + Thiamin diphosphate <=> 2-Methyl-1-hydroxypropyl-ThPP + CO2 (R07599, EC 1.2.4.4). Catalysed by 2-oxoisovalerate dehydrogenase E1 component subunit alpha: Glaag_2232; 2-oxoisovalerate dehydrogenase E1 component subunit beta: Glaag_2231.
* 2-Methyl-1-hydroxypropyl-ThPP + Enzyme N6-(lipoyl)lysine <=> [Dihydrolipoyllysine-residue (2-methylpropanoyl)transferase] S-(2-methylpropanoyl)dihydrolipoyllysine + Thiamin diphosphate (R07600, EC 1.2.4.4). Catalysed by 2-oxoisovalerate dehydrogenase E1 component subunit alpha: Glaag_2232; 2-oxoisovalerate dehydrogenase E1 component subunit beta: Glaag_2231.
* (S)-3-Methyl-2-oxopentanoic acid + Thiamin diphosphate => 2-Methyl-1-hydroxybutyl-ThPP. (S)-3-Methyl-2-oxopentanoic acid + Thiamin diphosphate <=> 2-Methyl-1-hydroxybutyl-ThPP + CO2 (R07603, EC 1.2.4.4). Catalysed by 2-oxoisovalerate dehydrogenase E1 component subunit alpha: Glaag_2232; 2-oxoisovalerate dehydrogenase E1 component subunit beta: Glaag_2231.
* Enzyme N6-(lipoyl)lysine + 2-Methyl-1-hydroxybutyl-ThPP => [Dihydrolipoyllysine-residue (2-methylpropanoyl)transferase] S-(2-methylbutanoyl)dihydrolipoyllysine + Thiamin diphosphate. 2-Methyl-1-hydroxybutyl-ThPP + Enzyme N6-(lipoyl)lysine <=> [Dihydrolipoyllysine-residue (2-methylpropanoyl)transferase] S-(2-methylbutanoyl)dihydrolipoyllysine + Thiamin diphosphate (R07604, EC 1.2.4.4). Catalysed by 2-oxoisovalerate dehydrogenase E1 component subunit alpha: Glaag_2232; 2-oxoisovalerate dehydrogenase E1 component subunit beta: Glaag_2231.
* [Dihydrolipoyllysine-residue (2-methylpropanoyl)transferase] S-(2-methylbutanoyl)dihydrolipoyllysine => (S)-2-Methylbutanoyl-CoA + Enzyme N6-(dihydrolipoyl)lysine. (S)-2-Methylbutanoyl-CoA + Enzyme N6-(dihydrolipoyl)lysine <=> CoA + [Dihydrolipoyllysine-residue (2-methylpropanoyl)transferase] S-(2-methylbutanoyl)dihydrolipoyllysine (R03174, EC 2.3.1.168). Catalysed by 2-oxoisovalerate dehydrogenase E2 component (dihydrolipoyl transacylase): Glaag_2230.
* (S)-2-Methylbutanoyl-CoA => 2-Methylbut-2-enoyl-CoA. (S)-2-Methylbutanoyl-CoA + Acceptor <=> 2-Methylbut-2-enoyl-CoA + Reduced acceptor (R03172, EC 1.3.8.7). Catalysed by acyl-CoA dehydrogenase: Glaag_0366, Glaag_0706, Glaag_1795.
* 2-Methylbut-2-enoyl-CoA => (2S,3S)-3-Hydroxy-2-methylbutanoyl-CoA. (2S,3S)-3-Hydroxy-2-methylbutanoyl-CoA <=> 2-Methylbut-2-enoyl-CoA + H2O (R04204, EC 4.2.1.17). Catalysed by 3-hydroxyacyl-CoA dehydrogenase / enoyl-CoA hydratase / 3-hydroxybutyryl-CoA epimerase: Glaag_2668; 3-hydroxyacyl-CoA dehydrogenase / enoyl-CoA hydratase / 3-hydroxybutyryl-CoA epimerase / enoyl-CoA isomerase: Glaag_4107.
* (2S,3S)-3-Hydroxy-2-methylbutanoyl-CoA <=> 2-Methylacetoacetyl-CoA. (2S,3S)-3-Hydroxy-2-methylbutanoyl-CoA + NAD+ <=> 2-Methylacetoacetyl-CoA + NADH + H+ (R04203, EC 1.1.1.35). Catalysed by 3-hydroxyacyl-CoA dehydrogenase / enoyl-CoA hydratase / 3-hydroxybutyryl-CoA epimerase: Glaag_2668; 3-hydroxyacyl-CoA dehydrogenase / enoyl-CoA hydratase / 3-hydroxybutyryl-CoA epimerase / enoyl-CoA isomerase: Glaag_4107.
* 2-Methylacetoacetyl-CoA => Propanoyl-CoA + Acetyl-CoA. Propanoyl-CoA + Acetyl-CoA <=> CoA + 2-Methylacetoacetyl-CoA (R00927, EC 2.3.1.16). Catalysed by acetyl-CoA acyltransferase: Glaag_0393, Glaag_2028, Glaag_2669, Glaag_4106.
* Acetyl-CoA <=> Acetoacetyl-CoA. 2 Acetyl-CoA <=> CoA + Acetoacetyl-CoA (R00238, EC 2.3.1.16, 2.3.1.9). Catalysed by acetyl-CoA C-acetyltransferase: Glaag_2028, Glaag_1403; acetyl-CoA acyltransferase: Glaag_0393, Glaag_2028, Glaag_2669, Glaag_4106.
* [Dihydrolipoyllysine-residue (2-methylpropanoyl)transferase] S-(2-methylpropanoyl)dihydrolipoyllysine => 2-Methylpropanoyl-CoA + Enzyme N6-(dihydrolipoyl)lysine. 2-Methylpropanoyl-CoA + Enzyme N6-(dihydrolipoyl)lysine <=> CoA + [Dihydrolipoyllysine-residue (2-methylpropanoyl)transferase] S-(2-methylpropanoyl)dihydrolipoyllysine (R02662, EC 2.3.1.168). Catalysed by 2-oxoisovalerate dehydrogenase E2 component (dihydrolipoyl transacylase): Glaag_2230.
* 2-Methylpropanoyl-CoA => 2-Methylprop-2-enoyl-CoA. 2-Methylpropanoyl-CoA + Acceptor <=> 2-Methylprop-2-enoyl-CoA + Reduced acceptor (R02661, EC 1.3.8.7). Catalysed by acyl-CoA dehydrogenase: Glaag_0366, Glaag_0706, Glaag_1795.
* 2-Methylprop-2-enoyl-CoA => (S)-3-Hydroxyisobutyryl-CoA. 2-Methylprop-2-enoyl-CoA + H2O <=> (S)-3-Hydroxyisobutyryl-CoA (R04224, EC 4.2.1.17). Catalysed by 3-hydroxyacyl-CoA dehydrogenase / enoyl-CoA hydratase / 3-hydroxybutyryl-CoA epimerase: Glaag_2668; 3-hydroxyacyl-CoA dehydrogenase / enoyl-CoA hydratase / 3-hydroxybutyryl-CoA epimerase / enoyl-CoA isomerase: Glaag_4107.
* (S)-3-Hydroxyisobutyrate <=> (S)-Methylmalonate semialdehyde. (S)-3-Hydroxyisobutyrate + NAD+ <=> (S)-Methylmalonate semialdehyde + NADH + H+ (R05066, EC 1.1.1.31). Catalysed by 3-hydroxyisobutyrate dehydrogenase: Glaag_3458.
* 3-Methylcrotonyl-CoA <=> 3-Hydroxyisovaleryl-CoA. 3-Hydroxyisovaleryl-CoA <=> 3-Methylcrotonyl-CoA + H2O (R04137, EC 4.2.1.17). Catalysed by 3-hydroxyacyl-CoA dehydrogenase / enoyl-CoA hydratase / 3-hydroxybutyryl-CoA epimerase: Glaag_2668; 3-hydroxyacyl-CoA dehydrogenase / enoyl-CoA hydratase / 3-hydroxybutyryl-CoA epimerase / enoyl-CoA isomerase: Glaag_4107.
* Acetoacetate <=> Acetoacetyl-CoA. Succinyl-CoA + Acetoacetate <=> Succinate + Acetoacetyl-CoA (R00410, EC 2.8.3.5). Catalysed by 3-oxoacid CoA-transferase subunit A: Glaag_2712; 3-oxoacid CoA-transferase subunit B: Glaag_2713.
* Acetoacetate => Acetoacetyl-CoA. ATP + Acetoacetate + CoA <=> AMP + Diphosphate + Acetoacetyl-CoA (R01357, EC 6.2.1.16). Catalysed by acetoacetyl-CoA synthetase: Glaag_3572.
* L-Valine <=> 3-Methyl-2-oxobutanoic acid. L-Valine + 2-Oxoglutarate <=> 3-Methyl-2-oxobutanoic acid + L-Glutamate (R01214, EC 2.6.1.42). Catalysed by branched-chain amino acid aminotransferase: Glaag_1437.
* L-Valine <=> 3-Methyl-2-oxobutanoic acid. L-Valine + H2O + NAD+ <=> 3-Methyl-2-oxobutanoic acid + Ammonia + NADH + H+ (R01434, EC 1.4.1.9). Catalysed by leucine dehydrogenase: Glaag_1333.
* 2-Methyl-3-oxopropanoate => Propanoyl-CoA. 2-Methyl-3-oxopropanoate + CoA + NAD+ <=> Propanoyl-CoA + CO2 + NADH + H+ (R00922, EC 1.2.1.27). Catalysed by malonate-semialdehyde dehydrogenase (acetylating) / methylmalonate-semialdehyde dehydrogenase: Glaag_3461.
* L-Isoleucine <=> (S)-3-Methyl-2-oxopentanoic acid. L-Isoleucine + 2-Oxoglutarate <=> (S)-3-Methyl-2-oxopentanoic acid + L-Glutamate (R02199, EC 2.6.1.42). Catalysed by branched-chain amino acid aminotransferase: Glaag_1437.

Compounds on the reference map, across all species:
Acetyl-CoA; Thiamin diphosphate; Succinyl-CoA; Propanoyl-CoA; L-Leucine; 3-Methyl-2-oxobutanoic acid; Acetoacetate; L-Valine; 4-Methyl-2-oxopentanoate; Acetoacetyl-CoA; 2-Methyl-3-oxopropanoate; (S)-3-Hydroxy-3-methylglutaryl-CoA; L-Isoleucine; 2-Methylpropanoyl-CoA; (S)-3-Methyl-2-oxopentanoic acid; (S)-Methylmalonyl-CoA; (R)-3-Amino-2-methylpropanoate; (R)-Methylmalonyl-CoA; Methylmalonate; 3-Methylbutanoyl-CoA; 3-Methylcrotonyl-CoA; 3-Methylglutaconyl-CoA; L-3-Aminoisobutanoate; 2-Methylacetoacetyl-CoA; 2-Methylbut-2-enoyl-CoA; 2-Methylprop-2-enoyl-CoA; (2S,3S)-3-Hydroxy-2-methylbutanoyl-CoA; Branched chain fatty acid; 3-Hydroxyisovaleryl-CoA; (S)-3-Hydroxyisobutyryl-CoA; (S)-3-Hydroxyisobutyrate; (S)-Methylmalonate semialdehyde; Enzyme N6-(lipoyl)lysine; Enzyme N6-(dihydrolipoyl)lysine; 3-Methyl-1-hydroxybutyl-ThPP; [Dihydrolipoyllysine-residue (2-methylpropanoyl)transferase] S-(3-methylbutanoyl)dihydrolipoyllysine; 2-Methyl-1-hydroxypropyl-ThPP; [Dihydrolipoyllysine-residue (2-methylpropanoyl)transferase] S-(2-methylpropanoyl)dihydrolipoyllysine; 2-Methyl-1-hydroxybutyl-ThPP; [Dihydrolipoyllysine-residue (2-methylpropanoyl)transferase] S-(2-methylbutanoyl)dihydrolipoyllysine; (S)-2-Methylbutanoyl-CoA; 3-Hydroxyisovalerate

Modules complete in this genome:
* Leucine degradation, leucine => acetoacetate + acetyl-CoA (M00036)

Related pathways:
* Citrate cycle (TCA cycle); Pyrimidine metabolism; Valine, leucine and isoleucine biosynthesis; Propanoate metabolism; Terpenoid backbone biosynthesis
